Organism: Selaginella moellendorffii. PlantSEED functional roles with their genes and reactions; genes were assigned by protein similarity to curated Arabidopsis enzymes.

Long-chain-fatty-acid--CoA ligase (EC 6.2.1.3)
  genes: 99821, 96881, 141243, 266643, 165130
  ATP + CoA + octanoate <=> PPi + AMP + Octanoyl-CoA
  ATP + CoA + Decanoate <=> PPi + AMP + Decanoyl-CoA
  ATP + CoA + Linoleate <=> PPi + AMP + Linoleoyl-CoA
  ATP + CoA + Palmitate <=> PPi + AMP + Palmitoyl-CoA
  ATP + CoA + Myristic acid <=> PPi + AMP + Myristoyl-CoA
  ATP + CoA + ocdca <=> PPi + AMP + strcoa
  ATP + CoA + Oleate <=> PPi + AMP + cis-octadec-9-enoyl-coa
  ATP + CoA + Nervonic acid <=> PPi + AMP + Nervonoyl-CoA
  ATP + CoA + Docosanoate <=> PPi + AMP + Behenoyl-CoA
Omega-6 fatty acid desaturase (EC 1.14.19.-)
  genes: 122097, 13166, 111378, 111460, 163663
  O2 + Donor-H2 + Oleoyl-groups <=> 2 H2O + Acceptor + Linoleoyl-groups
  1-(9Z-octadecenoyl)-2-(7Z,10Z-hexadecadienoyl)-3-O-beta-D-galactosyl-sn-glycerol <=> 2 H+ + 1-(9Z,12Z-octadecadienoyl)-2-(7Z,10Z-hexadecadienoyl)-3-O-beta-D-galactosyl-sn-glycerol
  1-(9Z,12Z,15Z-octadecatrienoyl)-2-(7Z-hexadecenoyl)-3-O-beta-D-galactosyl-sn-glycerol <=> 2 H+ + 1-(9Z,12Z,15Z-octadecatrienoyl)-2-(7Z,10Z-hexadecadienoyl)-3-O-beta-D-galactosyl-sn-glycerol
  1-(9Z-octadecenoyl)-2-(7Z,10Z,13Z-hexadecatrienoyl)-3-O-beta-D-galactosyl-sn-glycerol <=> 2 H+ + 1-(9Z,12Z-octadecadienoyl)-2-(7Z,10Z,13Z-hexadecatrienoyl)-3-O-beta-D-galactosyl-sn-glycerol
  1-18:1-2-16:0-digalactosyldiacylglycerol <=> 2 H+ + 1-18:2-2-16:0-digalactosyldiacylglycerol
  1-(9Z-octadecenoyl)-2-(7Z-hexadecenoyl)-3-O-beta-D-galactosyl-sn-glycerol, <=> 2 H+ + 1-(9Z,12Z-octadecadienoyl)-2-(7Z-hexadecenoyl)-3-O-beta-D-galactosyl-sn-glycerol
  1-(9Z-octadecenoyl)-2-(7Z-hexadecenoyl)-3-O-beta-D-galactosyl-sn-glycerol, <=> 2 H+ + 1-(9Z-octadecenoyl)-2-(7Z,10Z-hexadecadienoyl)-3-O-beta-D-galactosyl-sn-glycerol
  1-(9Z-octadecenoyl)-2-(3E-hexadecenoyl)-sn-glycero-3-phospho-(1'-sn-glycerol) <=> 2 H+ + 1-(9Z,12Z-octadecadienoyl)-2-(3E-hexadecenoyl)-sn-glycero-3-phospho-(1'-sn-glycerol)
  1-(9Z,12Z-octadecadienoyl)-2-(7Z-hexadecenoyl)-3-O-beta-D-galactosyl-sn-glycerol <=> 2 H+ + 1-(9Z,12Z-octadecadienoyl)-2-(7Z,10Z-hexadecadienoyl)-3-O-beta-D-galactosyl-sn-glycerol
  1-(9Z-octadecenoyl)-2-hexadecanoyl-3-O-beta-D-galactosyl-sn-glycerol <=> 2 H+ + 1-(9Z,12Z-octadecadienoyl)-2-hexadecanoyl-3-O-beta-D-galactosyl-sn-glycerol
  1-18:1-2-16:0-phosphatidylglycerol <=> 2 H+ + 1-(9Z,12Z-octadecadienoyl)-2-hexadecanoyl-sn-glycero-3-phospho-(1'-sn-glycerol)

PlantSEED subsystem: Polyunsaturated fatty acids biosynthesis.
Class: Fatty acids
MetaCyc pathways covered: linoleate biosynthesis I (plants)